1,2-propanediol degradation in Granulosicoccus antarcticus IMCC3135

Class: Polyol metabolism. Proteins placed by automatic annotation (unreviewed entries).

Member: acetate kinase (EC 2.7.2.1). Genes: ackA (IMCC3135_27330, A0A2Z2NZY0)
  acetate + ATP = acetyl phosphate + ADP [RHEA:11352]
